Kdo transfer to lipid IVA I

Organism: Humulus lupulus
Source: HopCyc enzyme list, placed on PMN pathways by enzyme name (computationally predicted pathway/genome database)

Identifier: KDOSYN-PWY
Pathway class: Kdo Transfer to Lipid IVA
Linked pathways: lipid A disaccharide (E. coli) -> lipid IVA biosynthesis; α-Kdo-(2->4)-α-Kdo-(2->6)-lipid IVA (E. coli) -> (Kdo)2-lipid A biosynthesis (E. coli); CMP-3-deoxy-β-D-manno-octulosonate -> CMP-3-deoxy-D-manno-octulosonate biosynthesis; lipid IVA (E. coli) -> lipid IVA biosynthesis
Evidence in the reference record: experimental

Steps:
1. CMP-3-deoxy-β-D-manno-octulosonate + lipid IVA (E. coli) => α-Kdo-(2→6)-lipid IVA (E. coli) + CMP + H+ (EC 2.4.99.12; KDOTRANS-RXN)
   enzyme: 3-deoxy-D-manno-octulosonic acid transferase, encoded by 004879F.G10
2. CMP-3-deoxy-β-D-manno-octulosonate + α-Kdo-(2→6)-lipid IVA (E. coli) => α-Kdo-(2->4)-α-Kdo-(2->6)-lipid IVA (E. coli) + CMP + H+ (EC 2.4.99.13; KDOTRANS2-RXN)
   enzyme: KDO transferase, encoded by 004879F.G10

Genes (1): 004879F.G10
